Oleispira_sp__MAG_03__testmultiplegenomes_RAST_fbamodel_SEED_model (TheMEMOLab/SalmonMicrobialGenomeAtlas_SMGA): Vitamin B6 metabolism
Organism: Oleispira sp.
8 reactions and 7 genes.
The model file names no subsystems; reactions are grouped by the subsystem or pathway that their identifiers have in BiGG, VMH, KEGG or MetaCyc, so a group may be only a fragment of its pathway.

1. pyridoxine 5'-phosphate synthase, EC 2.6.99.2
   1-deoxy-D-xylulose5-phosphate + 3-Amino-2-oxopropyl phosphate => 2 H2O + Phosphate + H+ + Pyridoxine phosphate  (cytosol_0)
   Genes: Oleispira_sp._MAG_03__testmultiplegenomes.RAST.CDS.2884

2. Pyridoxine 5-phosphate:oxygen oxidoreductase (deaminating), EC 1.4.3.5
   O2 + Pyridoxine phosphate => Pyridoxal phosphate + H2O2  (cytosol_0)
   Genes: Oleispira_sp._MAG_03__testmultiplegenomes.RAST.CDS.610

3. D-erythrose 4-phosphate:NAD+ oxidoreductase, EC 1.2.1.72
   H2O + NAD + D-Erythrose4-phosphate => NADH + 2 H+ + 4-Phosphoerythronate  (cytosol_0)
   Genes: Oleispira_sp._MAG_03__testmultiplegenomes.RAST.CDS.2648

4. 4-phospho-D-erythronate:NAD+ 2-oxidoreductase, EC 1.1.1.290
   NAD + 4-Phosphoerythronate <=> NADH + H+ + 2-Oxo-3-hydroxy-4-phosphobutanoate  (cytosol_0)
   Genes: Oleispira_sp._MAG_03__testmultiplegenomes.RAST.CDS.2067

5. O-Phospho-4-hydroxy-L-threonine:2-oxoglutarate aminotransferase, EC 2.6.1.52
   2-Oxoglutarate + 4-(Phosphonooxy)-threonine <=> L-Glutamate + 2-Oxo-3-hydroxy-4-phosphobutanoate  (cytosol_0)
   Genes: Oleispira_sp._MAG_03__testmultiplegenomes.RAST.CDS.1838

6. Pyridoxamine-5'-phosphate:oxygen oxidoreductase (deaminating), EC 1.4.3.5
   H2O + O2 + Pyridoxamine phosphate => NH3 + Pyridoxal phosphate + H2O2  (cytosol_0)
   Genes: Oleispira_sp._MAG_03__testmultiplegenomes.RAST.CDS.610

7. NAD-dependent threonine 4-phosphate dehydrogenase, EC 1.1.1.262
   NAD + 4-(Phosphonooxy)-threonine <=> NADH + H+ + 2-Amino-3-oxo-4-phosphonooxybutyrate  (cytosol_0)
   Genes: Oleispira_sp._MAG_03__testmultiplegenomes.RAST.CDS.2459

8. O-Phospho-4-hydroxy-L-threonine phospho-lyase (adding water), EC 4.2.3.1
   H2O + 4-(Phosphonooxy)-threonine => Phosphate + 4-Hydroxy-L-threonine  (cytosol_0)
   Genes: Oleispira_sp._MAG_03__testmultiplegenomes.RAST.CDS.540

Genes: Oleispira_sp._MAG_03__testmultiplegenomes.RAST.CDS.2884, Oleispira_sp._MAG_03__testmultiplegenomes.RAST.CDS.2648, Oleispira_sp._MAG_03__testmultiplegenomes.RAST.CDS.610, Oleispira_sp._MAG_03__testmultiplegenomes.RAST.CDS.2459, Oleispira_sp._MAG_03__testmultiplegenomes.RAST.CDS.2067, Oleispira_sp._MAG_03__testmultiplegenomes.RAST.CDS.540, Oleispira_sp._MAG_03__testmultiplegenomes.RAST.CDS.1838